A6JIT0
Organism: Rattus norvegicus (translated from human by orthology)
Identifier: A6JIT0

Regulation collected from pathway and interaction resources:
1. Pcna (DNA sliding clamp PCNA) activates A6JIT0 [BioGRID, ELM, HINT, HPRD, Lit-BM-17, SPIKE; PMID 15149598, 21855803, 24474685, 26988343, 30963698, 19208623, 11585903, 16763556, 20129057, 20159558, 21791603, 27770570, 15342632, 23042605, 23345618, 23388460, 23761444, 25766642, 16357261, 16189514]
2. Atr activates A6JIT0 [PhosphoSite, SIGNOR, iPTMnet; PMID 21242293, 26988343]
3. Brca2 activates A6JIT0 [IntAct, SIGNOR; PMID 24485656]
4. Cdk2 acts on A6JIT0 [PhosphoSite; PMID 28934491]
5. Palb2 activates A6JIT0 [IntAct, SIGNOR; PMID 24485656]
6. Rchy1 inhibits A6JIT0 [SIGNOR; PMID 21791603]
7. Irf1 induces transcription of A6JIT0 [TRRUST, DoRothEA confidence D; PMID 22367195]
8. Binding partners, no direction known: A6IY06 [HINT, HPRD, Lit-BM-17; PMID 12426396, 12606586, 16763556, 23248005]; Mlh1 [Lit-BM-17, SPIKE; PMID 19703417]; Rps27a [DOMINO, HPRD; PMID 17304240]; Ubc [DOMINO, HINT, IntAct, Lit-BM-17, SPIKE; PMID 17304240, 16357261, 16763556, 20129057, 21791603, 31699778, 25766642]